A KEGG organism pathway
Organism: Dictyoglomus thermophilum (Prokaryotes > Bacteria > Dictyoglomota > Dictyoglomus)
Genes are placed on KEGG's reference pathway by orthology. The organism may not use every step.

Reactions
- Selenohomocysteine => L-Selenomethionine. Selenohomocysteine + 5-Methyltetrahydropteroyltri-L-glutamate <=> L-Selenomethionine + Tetrahydropteroyltri-L-glutamate (R09365, EC 2.1.1.13, 2.1.1.14). Catalysed by 5-methyltetrahydrofolate--homocysteine methyltransferase: DICTH_1778; 5-methyltetrahydropteroyltriglutamate--homocysteine methyltransferase: DICTH_1645, DICTH_1646.
- L-Selenomethionine => Selenomethionyl-tRNA(Met). ATP + L-Selenomethionine + tRNA(Met) <=> AMP + Diphosphate + Selenomethionyl-tRNA(Met) (R04773, EC 6.1.1.10). Catalysed by methionyl-tRNA synthetase: metG (DICTH_1979).
- Selenite => Hydrogen selenide. Hydrogen selenide + 3 NADP+ + 3 H2O <=> Selenite + 3 NADPH + 5 H+ (R03596, EC 1.8.1.9). Catalysed by thioredoxin reductase (NADPH): trxB (DICTH_0597).
- Methylselenic acid => Methaneselenol. 2 NADPH + 2 H+ + Methylselenic acid <=> 2 NADP+ + 2 H2O + Methaneselenol (R09372, EC 1.8.1.9). Catalysed by thioredoxin reductase (NADPH): trxB.

This pathway is Selenocompound metabolism - Dictyoglomus thermophilum.
KEGG pathway dth00450
Class: Metabolism > Metabolism of other amino acids
